Selenocysteinyl-tRNA(Sec) biosynthesis in Roseovarius faecimaris

Class: Aminoacyl-tRNA biosynthesis. Proteins placed by automatic annotation (unreviewed entries).

Sub-pathway: L-seryl-tRNA(Sec) from L-serine and tRNA(Sec)
Step 1 of 1: serine--tRNA ligase (EC 6.1.1.11). Genes: serS (EI983_10975, A0A6I6IPX0)
  tRNA(Ser) + L-serine + ATP = L-seryl-tRNA(Ser) + AMP + diphosphate + H(+) [RHEA:12292]
  tRNA(Sec) + L-serine + ATP = L-seryl-tRNA(Sec) + AMP + diphosphate + H(+) [RHEA:42580]
